Tetrahydrofolate biosynthesis in Oryzomicrobium terrae

Class: Cofactor biosynthesis. Proteins placed by automatic annotation (unreviewed entries).

Sub-pathway: 7,8-dihydrofolate from 2-amino-4-hydroxy-6-hydroxymethyl-7,8-dihydropteridine diphosphate and 4-aminobenzoate
Step 2 of 2: tetrahydrofolate synthase (EC 6.3.2.17); dihydrofolate synthase (EC 6.3.2.12). Genes: folC (OTERR_10400, A0A5C1E6G4)
  (6S)-5,6,7,8-tetrahydrofolyl-(gamma-L-Glu)(n) + L-glutamate + ATP = (6S)-5,6,7,8-tetrahydrofolyl-(gamma-L-Glu)(n+1) + ADP + phosphate + H(+) [RHEA:10580]
  7,8-dihydropteroate + L-glutamate + ATP = 7,8-dihydrofolate + ADP + phosphate + H(+) [RHEA:23584]
  (6R)-5,10-methylenetetrahydrofolyl-(gamma-L-Glu)(n) + L-glutamate + ATP = (6R)-5,10-methylenetetrahydrofolyl-(gamma-L-Glu)(n+1) + ADP + phosphate + H(+) [RHEA:51912]
  10-formyltetrahydrofolyl-(gamma-L-Glu)(n) + L-glutamate + ATP = 10-formyltetrahydrofolyl-(gamma-L-Glu)(n+1) + ADP + phosphate + H(+) [RHEA:51904]

Sub-pathway: 5,6,7,8-tetrahydrofolate from 7,8-dihydrofolate
Step 1 of 1: dihydrofolate reductase (EC 1.5.1.3). Genes: dfrA (OTERR_26990, A0A5C1EBV5)
  (6S)-5,6,7,8-tetrahydrofolate + NADP(+) = 7,8-dihydrofolate + NADPH + H(+) [RHEA:15009]

Not placed at a step:
Other members. Genes: folK (OTERR_23720, A0A5C1EC42)
